Fatty acid activation in Rhodobacter sphaeroides 2 4 1 2 4 1 ATCC BAA 808
Subsystem of EMBL GEMs Rhodobacter sphaeroides 2 4 1 2 4 1 ATCC BAA 808, a genome-scale metabolic model of Rhodobacter sphaeroides 2 4 1 2 4 1 ATCC BAA 808. It holds 3 reactions and 3 genes.
The model file names no subsystems; reactions are grouped by the subsystem or pathway that their identifiers have in BiGG, VMH, KEGG or MetaCyc, so a group may be only a fragment of its pathway.

reaction | equation | compartment | EC | gene rule | PMID
Fatty acid  CoA ligase  hexadecanoate | ATP + Coenzyme A + Hexadecanoate (n-C16:0) -> AMP + Palmitoyl-CoA (n-C16:0CoA) + Diphosphate | cytosol | 6.2.1.3 | YP_352335.1 or YP_354126.1 or YP_355034.1 | -
Fatty acid  CoA ligase  hexadecenoate | ATP + Coenzyme A + Hexadecenoate (n-C16:1) -> AMP + Hexadecenoyl-CoA (n-C16:1CoA) + Diphosphate | cytosol | - | YP_354126.1 or YP_355034.1 | -
Fatty acid  CoA ligase  octadecenoate | ATP + Coenzyme A + Octadecenoate (n-C18:1) -> AMP + Octadecenoyl-CoA (n-C18:1CoA) + Diphosphate | cytosol | - | YP_354126.1 or YP_355034.1 | -